Menaquinone biosynthesis in Vulcaniibacterium tengchongense

Class: Quinol/quinone metabolism. Proteins placed by automatic annotation (unreviewed entries).

Sub-pathway: menaquinol from 1,4-dihydroxy-2-naphthoate
Step 2 of 2: demethylmenaquinone methyltransferase (EC 2.1.1.163); 2-methoxy-6-polyprenyl-1,4-benzoquinol methylase (EC 2.1.1.201). Genes: ubiE (EDC50_1592, A0A3N4V9T7)
  a 2-demethylmenaquinol + S-adenosyl-L-methionine = a menaquinol + S-adenosyl-L-homocysteine + H(+) [RHEA:42640]
  a 2-methoxy-6-(all-trans-polyprenyl)benzene-1,4-diol + S-adenosyl-L-methionine = a 5-methoxy-2-methyl-3-(all-trans-polyprenyl)benzene-1,4-diol + S-adenosyl-L-homocysteine + H(+) [RHEA:28286]
